Organism: Marinospirillum alkaliphilum DSM 21637. Proteins placed by automatic annotation (unreviewed entries).

Sub-pathway: UDP from UMP (UMPK route)
Step 1 of 1: UMP kinase (EC 2.7.4.22). Genes: pyrH (SAMN02745752_01245, A0A1K1W2M5)
  UMP + ATP = UDP + ADP [RHEA:24400]

Sub-pathway: CTP from UDP
Step 2 of 2: CTP synthase (glutamine hydrolyzing) (EC 6.3.4.2). Genes: pyrG (SAMN02745752_00859, A0A1K1VA09)
  UTP + L-glutamine + ATP + H2O = CTP + L-glutamate + ADP + phosphate + 2 H(+) [RHEA:26426]
  L-glutamine + H2O = L-glutamate + NH4(+) [RHEA:15889]
  UTP + NH4(+) + ATP = CTP + ADP + phosphate + 2 H(+) [RHEA:16597]

Pathway: CTP biosynthesis via de novo pathway (pyrimidine metabolism) in Marinospirillum alkaliphilum DSM 21637.
